Organism: Micromonospora palomenae. Proteins placed by automatic annotation (unreviewed entries).

Sub-pathway: (S)-malate from fumarate
Step 1 of 1: fumarate hydratase (EC 4.2.1.2). Genes: fumC (FHX75_121553, A0A561WGN3)
  (S)-malate = fumarate + H2O [RHEA:12460]

Sub-pathway: isocitrate from oxaloacetate
Step 1 of 2: citrate synthase (unknown stereospecificity) (EC 2.3.3.16); citrate (Si)-synthase (EC 2.3.3.1). Genes: FHX75_111591 (A0A561WX68)
  oxaloacetate + acetyl-CoA + H2O = citrate + CoA + H(+) [RHEA:16845]
Step 2 of 2: aconitate hydratase (EC 4.2.1.3). Genes: FHX75_1121 (A0A561WSQ4)
  citrate = D-threo-isocitrate [RHEA:10336]

Sub-pathway: succinyl-CoA from 2-oxoglutarate (dehydrogenase route)
Step 1 of 1: dihydrolipoyllysine-residue succinyltransferase (EC 2.3.1.61); oxoglutarate dehydrogenase (succinyl-transferring) (EC 1.2.4.2). Genes: FHX75_13167 (A0A561VND6)
  N(6)-[(R)-dihydrolipoyl]-L-lysyl-[protein] + succinyl-CoA = N(6)-[(R)-S(8)-succinyldihydrolipoyl]-L-lysyl-[protein] + CoA [RHEA:15213]
  N(6)-[(R)-lipoyl]-L-lysyl-[protein] + 2-oxoglutarate + H(+) = N(6)-[(R)-S(8)-succinyldihydrolipoyl]-L-lysyl-[protein] + CO2 [RHEA:12188]

Sub-pathway: succinate from succinyl-CoA (ligase route)
Step 1 of 1: succinate--CoA ligase (ADP-forming) (EC 6.2.1.5); succinate--CoA ligase (GDP-forming) (EC 6.2.1.4). Genes: sucD (FHX75_121999, A0A561WHU5), sucC (FHX75_121998, A0A561WHW2)
  succinate + ATP + CoA = succinyl-CoA + ADP + phosphate [RHEA:17661]
  GTP + succinate + CoA = succinyl-CoA + GDP + phosphate [RHEA:22120]

Not placed at a step:
Other members. Genes: FHX75_12604 (A0A561WDZ1)

Pathway: tricarboxylic acid cycle (carbohydrate metabolism) in Micromonospora palomenae.
